EMBL GEMs Rhizobium oryzae CGMCC 1 7048: Pyrimidine catabolism
Organism: Rhizobium oryzae CGMCC 1 7048
3 reactions and 2 genes.
The model file names no subsystems; reactions are grouped by the subsystem or pathway that their identifiers have in BiGG, VMH, KEGG or MetaCyc, so a group may be only a fragment of its pathway.

1. Dihydropyrimidinase (5,6-dihydrouracil), EC 3.5.2.2
   5,6-dihydrouracil + H2O -> H+ + N-Carbamoyl-beta-alanine  (cytosol)

2. B-ureidopropionase, EC 3.5.1.6
   2 H+ + H2O + N-Carbamoyl-beta-alanine -> Beta-Alanine + CO2 + Ammonium  (cytosol)
   Genes: WP_075625698.1

3. Dihydrouracil dehydrogenase (NADP), EC 1.3.1.2
   5,6-dihydrouracil + Nicotinamide adenine dinucleotide phosphate <-> H+ + Nicotinamide adenine dinucleotide phosphate - reduced + Uracil  (cytosol)
   Genes: WP_075625625.1